A KEGG organism pathway
Organism: Amycolatopsis mediterranei S699 (Prokaryotes > Bacteria > Actinomycetota > Amycolatopsis)
Genes are placed on KEGG's reference pathway by orthology. The organism may not use every step.

Reactions:
  Acetyl phosphate <=> Acetate. ATP + Acetate <=> ADP + Acetyl phosphate (R00315, EC 2.7.2.1). Catalysed by acetate kinase: ackA (AMES_5404), ackA (AMES_6477).
  L-Cysteate => Taurine. L-Cysteate <=> Taurine + CO2 (R01682, EC 4.1.1.15). Catalysed by glutamate decarboxylase: gadB (AMES_8734).
  2-Oxoglutarate + Taurine => L-Glutamate + Sulfoacetaldehyde. Taurine + 2-Oxoglutarate <=> Sulfoacetaldehyde + L-Glutamate (R01684, EC 2.6.1.55). Catalysed by taurine---2-oxoglutarate transaminase: AMES_0639.
  L-Glutamate => 2-Oxoglutarate. L-Glutamate + NAD+ + H2O <=> 2-Oxoglutarate + Ammonia + NADH + H+ (R00243, EC 1.4.1.2). Catalysed by glutamate dehydrogenase: AMES_6725.
  Taurine => 5-L-Glutamyl-taurine. (5-L-Glutamyl)-peptide + Taurine <=> Peptide + 5-L-Glutamyl-taurine (R01687, EC 2.3.2.2). Catalysed by gamma-glutamyltranspeptidase / glutathione hydrolase: ggt (AMES_0104), AMES_5462, ggt (AMES_2735).
  Taurine => Aminoacetaldehyde + Sulfite. Taurine + 2-Oxoglutarate + Oxygen <=> Sulfite + Aminoacetaldehyde + Succinate + CO2 (R05320, EC 1.14.11.17). Catalysed by taurine dioxygenase: tauD (AMES_8820).
  L-Alanine <=> Pyruvate. L-Alanine + NAD+ + H2O <=> Pyruvate + Ammonia + NADH + H+ (R00396, EC 1.4.1.1). Catalysed by alanine dehydrogenase: ald (AMES_7821).
  3-Sulfino-L-alanine => Hypotaurine. 3-Sulfino-L-alanine <=> Hypotaurine + CO2 (R02466, EC 4.1.1.15). Catalysed by glutamate decarboxylase: gadB.

This pathway is Taurine and hypotaurine metabolism - Amycolatopsis mediterranei S699.
KEGG pathway amm00430
Class: Metabolism > Metabolism of other amino acids
